# maturity-onset diabetes of the young type 14

Organism: Mus musculus
Source: Rat Genome Database disease ontology annotations
Evidence codes: ISO sequence orthology

A maturity-onset diabetes of the young that has material basis in heterozygous mutation in the APPL1 gene on chromosome 3p14.

Genes annotated directly (1):
- Appl1 (adaptor protein, phosphotyrosine interaction, PH domain and leucine zipper containing 1): ISO from OMIM; ISO from ClinVar PMID:25741868

Identifier: DOID:0111111
Synonyms: maturity-onset diabetes of the young-14; MODY14
Parent terms: is a maturity-onset diabetes of the young
